EMBL GEMs Stenotrophomonas nitritireducens 2001: Glyoxylate Metabolism
Organism: Stenotrophomonas nitritireducens 2001
4 reactions and 2 genes.
The model file names no subsystems; reactions are grouped by the subsystem or pathway that their identifiers have in BiGG, VMH, KEGG or MetaCyc, so a group may be only a fragment of its pathway.

reaction | equation | compartment | EC | gene rule | PMID
GLYCK: Glycerate kinase | ATP + (R)-Glycerate => 3-Phospho-D-glycerate + ADP + H+ | cytosol | 2.7.1.31 | WP_062166607.1 | -
GLYCLTDx: Glycolate dehydrogenase (NAD) | Glyoxylate + H+ + Nicotinamide adenine dinucleotide - reduced => Glycolate + Nicotinamide adenine dinucleotide | cytosol | 1.1.1.79 | WP_062168181.1 | -
GLYCLTDy: Glycolate dehydrogenase (NADP) | Glyoxylate + H+ + Nicotinamide adenine dinucleotide phosphate - reduced => Glycolate + Nicotinamide adenine dinucleotide phosphate | cytosol | 1.1.1.79 | WP_062168181.1 | -
OXACOAL | ATP + Coenzyme A + Oxalate => AMP + Oxalyl-CoA + Diphosphate | cytosol | 6.2.1.8 | - | -

Genes: WP_062166607.1, WP_062168181.1